Organism: Lonicera japonica
Source: MapMan bin assignment (PLAZA 5.0)

Genes assigned to this bin (2):
- Lj5C224G7
- Lj9A341T43

MapMan bin: Multi-process regulation > pyrophosphate homeostasis > plastidial pyrophosphatase
Identifier: 27.6.2
Parent bin: Multi-process regulation > pyrophosphate homeostasis
